Organism: Eragrostis curvula. Proteins placed by automatic annotation (unreviewed entries).

Other members. Genes: EJB05_19958 (A0A5J9UYR7)

Pathway: beta-alanine biosynthesis (amino-acid biosynthesis) in Eragrostis curvula.
